S-methylmethionine cycle

Organism: Arachis ipaensis
Source: Plant Reactome R-AIP-1119349; GO: S-methylmethionine cycle (GO:0033528)

Inferred computationally, by protein orthology, from the curated rice pathway; names of forms and residue numbers follow that pathway's proteins.

Part of: Amino acid metabolism

Steps in order:

Reaction 1: S-methyl-L-methionine+L-homocysteine->L-methionine
Inputs: LHCYS + SMM
Outputs: L-Met
Compartment: cytosol
Catalysed by: Homologues of homocysteine S-methyltransferase protein (LOC_OS12G41390.1), S-adenosylmethionine-homocysteine S-methyltransferase activity (EC 2.1.1.10)
Where:
  LHCYS = L-homocysteine
  SMM = S-methyl-L-methionine zwitterion
  L-Met = L-methionine zwitterion
  Homologues of homocysteine S-methyltransferase protein (LOC_OS12G41390.1) = any of Araip.PNY1B, Araip.0U7X2, Araip.87B80
Follows, from another pathway: cystathionine beta-lyase (in Methionine biosynthesis II)
Leads to: step 2

Reaction 2: Methionine S-methyltransferase
Inputs: L-Met + AdoMet
Outputs: AdoHcy + SMM
Compartment: cytosol
Catalysed by: Araip.4Q7KQ, methionine S-methyltransferase activity (EC 2.1.1.12)
Where:
  AdoMet = S-adenosyl-L-methionine zwitterion
  AdoHcy = S-adenosyl-L-homocysteine zwitterion
Leads to: step 1

Genes (4): Araip.0U7X2, Araip.4Q7KQ, Araip.87B80, Araip.PNY1B